Response to salinity

Organism: Hordeum vulgare
Source: Plant Reactome R-HVU-9638808

Inferred computationally, by protein orthology, from the curated rice pathway; names of forms and residue numbers follow that pathway's proteins.

Part of: Responses to stimuli: abiotic stimuli and stresses
Child pathways:
- Abscisic acid (ABA) mediated signaling
- TF network involved in salinity response

Members (sub-pathways included) (35): HORVU.MOREX.r3.2HG0099090, HORVU.MOREX.r3.2HG0173400, HORVU.MOREX.r3.2HG0186720, HORVU.MOREX.r3.3HG0235030, HORVU.MOREX.r3.3HG0303000, HORVU.MOREX.r3.4HG0417500, LOC123395405, LOC123396721, LOC123396786, LOC123402427, LOC123403974, LOC123404127, LOC123412834, LOC123415487, LOC123426852, LOC123427845, LOC123428028, LOC123430232, LOC123440426, LOC123441164, LOC123443821, LOC123444038, LOC123444411, LOC123444721, LOC123444840, LOC123444909, LOC123445115, LOC123447791, LOC123448346, LOC123448745, LOC123448946, LOC123449042, LOC123449628, LOC123452378, LOC123452695